Organism: Pontibacter mucosus. Proteins placed by automatic annotation (unreviewed entries).

Sub-pathway: FMN from riboflavin (ATP route)
Step 1 of 1: riboflavin kinase (EC 2.7.1.26); FAD synthase (EC 2.7.7.2). Genes: C8N40_1116 (A0A2T5YCU1)
  riboflavin + ATP = FMN + ADP + H(+) [RHEA:14357]
  FMN + ATP + H(+) = FAD + diphosphate [RHEA:17237]

Pathway: FMN biosynthesis (cofactor biosynthesis) in Pontibacter mucosus.
